Amino Acid Metabolism in Lewinella persica DSM 23188
Subsystem of EMBL GEMs Lewinella persica DSM 23188, a genome-scale metabolic model of Lewinella persica DSM 23188. It holds 5 reactions and 5 genes.
The model file names no subsystems; reactions are grouped by the subsystem or pathway that their identifiers have in BiGG, VMH, KEGG or MetaCyc, so a group may be only a fragment of its pathway.

1. L-alanine dehydrogenase (ALAD_L), EC 1.4.1.1
   L-Alanine + H2O + NAD+ → H+ + NADH + Ammonium + Pyruvate  (cytosol)
   Genes: WP_020567256.1

2. Carboxyspermidine dehydrogenase (CSPMDDH), EC 1.5.1.43
   L-Aspartate 4-semialdehyde + H+ + NADPH + Putrescine → H2O + NADP+ + Carboxyspermidine  (cytosol)
   Genes: WP_020567282.1

3. Carboxynorspermidine decarboxylase (CSPMDDC), EC 4.1.1.96
   H+ + Carboxyspermidine → CO2 + Spermidine  (cytosol)
   Genes: WP_020569206.1

4. PUTA3, EC 1.2.1.88
   L-Glutamate 5-semialdehyde + H2O + NAD+ → L-Glutamate + 2 H+ + NADH  (cytosol)
   Genes: WP_020567307.1

5. Ornithine transacetylase (ORNTAC), EC 2.3.1.35
   N2-Acetyl-L-ornithine + L-Glutamate ⇌ N-Acetyl-L-glutamate + Ornithine  (cytosol)
   Genes: WP_020571072.1

Genes: WP_020567256.1, WP_020569206.1, WP_020567282.1, WP_020571072.1, WP_020567307.1